CDP-diacylglycerol biosynthesis in Metamycoplasma orale

Class: Phospholipid metabolism. Proteins placed by automatic annotation (unreviewed entries).

Sub-pathway: CDP-diacylglycerol from sn-glycerol 3-phosphate
Step 3 of 3: phosphatidate cytidylyltransferase (EC 2.7.7.41). Genes: cdsA (NCTC10112_00433, A0A448ZX39)
  a 1,2-diacyl-sn-glycero-3-phosphate + CTP + H(+) = a CDP-1,2-diacyl-sn-glycerol + diphosphate [RHEA:16229]
